MapMan bin: Secondary metabolism > phenolics > flavonoid biosynthesis > chalcones > chalcone synthase activity
Species: Manihot esculenta
Database: MapMan bin assignment (MapMan store resource 540)
Identifier: 9.2.2.2.1
Parent bin: Secondary metabolism > phenolics > flavonoid biosynthesis > chalcones
Child terms with annotated genes: Secondary metabolism > phenolics > flavonoid biosynthesis > chalcones > chalcone synthase activity > chalcone synthase (CHS) (8); Secondary metabolism > phenolics > flavonoid biosynthesis > chalcones > chalcone synthase activity > substrate(CHS) adaptor of regulatory SCF ubiquitin ligase (KFB-CHS) (1)

Secondary metabolism > phenolics > flavonoid biosynthesis > chalcones > chalcone synthase activity > chalcone synthase (CHS) (8):
- LOC110612286 (chalcone synthase 1)
- LOC110612862 (chalcone synthase 2)
- LOC110625592 (chalcone synthase 2)
- LOC110625882 (chalcone synthase 3)
- LOC110625883 (chalcone synthase)
- LOC110626048 (chalcone synthase 3)
- manes.11g079300
- manes.18g083400

Secondary metabolism > phenolics > flavonoid biosynthesis > chalcones > chalcone synthase activity > substrate(CHS) adaptor of regulatory SCF ubiquitin ligase (KFB-CHS) (1):
- LOC110629134 (F-box/kelch-repeat protein At1g23390)
